Organism: Gordonia alkanivorans CGMCC 6845. Proteins placed by automatic annotation (unreviewed entries).

Member: phosphoenolpyruvate carboxykinase (GTP) (EC 4.1.1.32). Genes: pckG (V525_03325, W9DIQ3)
  oxaloacetate + GTP = phosphoenolpyruvate + GDP + CO2 [RHEA:10388]
Member: fructose-bisphosphatase (EC 3.1.3.11). Genes: glpX (V525_00935, W9DMI6)
  beta-D-fructose 1,6-bisphosphate + H2O = beta-D-fructose 6-phosphate + phosphate [RHEA:11064]
Member: pyruvate, water dikinase (EC 2.7.9.2). Genes: V525_21850 (W9DE98)
  pyruvate + ATP + H2O = phosphoenolpyruvate + AMP + phosphate + 2 H(+) [RHEA:11364]
Member: glucose-6-phosphate isomerase (EC 5.3.1.9). Genes: pgi (V525_10515, W9DBW9)
  alpha-D-glucose 6-phosphate = beta-D-fructose 6-phosphate [RHEA:11816]
Member: triose-phosphate isomerase (EC 5.3.1.1). Genes: tpiA (V525_13135, W9DD76)
  D-glyceraldehyde 3-phosphate = dihydroxyacetone phosphate [RHEA:18585]

Pathway: gluconeogenesis (carbohydrate biosynthesis) in Gordonia alkanivorans CGMCC 6845.
